One subsystem of EMBL GEMs Simkania negevensis Z, a genome-scale metabolic model of Simkania negevensis Z: 3 reactions and 3 genes.
The model file names no subsystems; reactions are grouped by the subsystem or pathway that their identifiers have in BiGG, VMH, KEGG or MetaCyc, so a group may be only a fragment of its pathway.

- AMP + Inorganic triphosphate <=> ADP + Diphosphate in the cytosol. Adenylate kinase (Inorganic triphosphate) (EC 2.7.4.3), encoded by WP_013942975.1.
- ATP + Ammonium + UTP => ADP + CTP + 2 H+ + Phosphate in the cytosol. CTP synthase  NH3 (EC 6.3.4.2), encoded by WP_041418806.1.
- H+ + H2O + 5-Methylcytosine <=> Ammonium + Thymine in the cytosol. 5-Methylcytosine aminohydrolase (EC 3.5.4.1), encoded by WP_013943095.1.

Genes: WP_013942975.1, WP_041418806.1, WP_013943095.1

Subsystem: Nucleotide Metabolism